MapMan bin: development > unspecified;RNA > regulation of transcription > chromatin remodeling factors
Species: Chlamydomonas reinhardtii
Database: MapMan bin assignment (MapMan 3, JGI v5.5)
Parent bin: development > unspecified;RNA > regulation of transcription

Genes assigned to this bin (1):
- CHLRE_03g189605v5 (uncharacterized protein)
